A KEGG organism pathway
Organism: Ursus arctos (brown bear) (Eukaryotes > Animals > Mammals > Carnivora)
Derived from the reference map by orthology, which does not show that the pathway is active here.

Interactions and regulation (reference wiring, genes placed by orthology):
- GSTP1/113244018 [GSTP] has lost its interaction with 2-Amino-1-methyl-6-phenylimidazo[4,5-b]pyridine.
- CDKN1B has lost its interaction with the complex of CDK2 + CCNE1/CCNE2.
- The complex of CDK2 + CCNE1/CCNE2 phosphorylates RB1.
- PTEN has lost its interaction with Phosphatidylinositol-3,4,5-trisphosphate.
- NKX3-1 has lost its interaction with AKT2/AKT3/AKT1.
- AKT2/AKT3/AKT1 activates MDM2, CHUK/IKBKB/IKBKG and MTOR by phosphorylation.
- AKT2/AKT3/AKT1 inhibits CASP9, BAD, FOXO1, CDKN1A, CDKN1B and GSK3B by phosphorylation.
- CHUK/IKBKB/IKBKG phosphorylates NFKBIA.
- MDM2 inhibits TP53.
- GSK3B inhibits ATF4 group (ATF4, CREB1, CREB5, CREB3L3, CREB3L4, CREB3, CREB3L2, CREB3L1) and CTNNB1 by phosphorylation.
- ATF4 group inhibits EP300/CREBBP.
- EP300/CREBBP has lost its interaction with TP53.
- CTNNB1 inhibits EP300/CREBBP.
- CTNNB1 activates TCF7 group (TCF7, TCF7L1, TCF7L2, LEF1).
- TCF7 group induces expression of CCND1.
- E2F1/E2F2/E2F3 dissociates from RB1.
- EGF group (EGF, PDGFA, PDGFB, INS, PDGFC, PDGFD, IGF1, TGFA, 113248512 [PDGFA]) activates EGFR group (EGFR, FGFR1, PDGFRA, ERBB2, INSRR, IGF1R, PDGFRB, FGFR2).
- EGFR group activates PIK3CB group (PIK3CB, PIK3CA, PIK3CD, PIK3R3, PIK3R1, PIK3R2) and GRB2.
- PIK3CB group activates PDPK1 and AKT2/AKT3/AKT1 via Phosphatidylinositol-3,4,5-trisphosphate.
- PDPK1 activates AKT2/AKT3/AKT1 by phosphorylation.
- GRB2 activates SOS1/SOS2.
- SOS1/SOS2 activates HRAS group (HRAS, KRAS, NRAS, 113257418 [HRAS]).
- HRAS group activates BRAF/RAF1/ARAF.
- BRAF/RAF1/ARAF activates MAP2K1/MAP2K2 by phosphorylation.
- MAP2K1/MAP2K2 activates MAPK1/MAPK3 by phosphorylation.
- MAPK1/MAPK3 acts indirectly on AR.
- NFKB1/RELA dissociates from NFKBIA.
- NFKB1/RELA induces expression of BCL2.
- Dihydrotestosterone activates the complex of AR + HSP90AB1/HSP90AA1/HSP90B1.
- The complex of AR + HSP90AB1/HSP90AA1/HSP90B1 activates AR.
- Testosterone activates the complex of AR + HSP90AB1/HSP90AA1/HSP90B1.
- Progesterone/Flutamide/Estradiol-17beta activates the complex of AR + HSP90AB1/HSP90AA1/HSP90B1.

Genes:
- PIK3CB (113253989): phosphatidylinositol 4,5-bisphosphate 3-kinase catalytic subunit beta isoform isoform X1 [K00922; EC 2.7.1.153]
- PIK3CA (113254799): phosphatidylinositol 4,5-bisphosphate 3-kinase catalytic subunit alpha isoform [K00922; EC 2.7.1.153]
- PIK3CD (113270537): phosphatidylinositol 4,5-bisphosphate 3-kinase catalytic subunit delta isoform isoform X1 [K00922; EC 2.7.1.153]
- PTEN (113258976): phosphatidylinositol 3,4,5-trisphosphate 3-phosphatase and dual-specificity protein phosphatase PTEN isoform X1 [K01110; EC 3.1.3.16, 3.1.3.48, 3.1.3.67]
- PLAT (113245571): tissue-type plasminogen activator [K01343; EC 3.4.21.68]
- PLAU (113259193): urokinase-type plasminogen activator [K01348; EC 3.4.21.73]
- 113259796: stromelysin-1 [K01394; EC 3.4.24.17]
- 113259798: LOW QUALITY PROTEIN: stromelysin-1-like [K01394; EC 3.4.24.17]
- MMP9 (113258671): matrix metalloproteinase-9 [K01403; EC 3.4.24.35]
- CTNNB1 (113253816): catenin beta-1 [K02105]
- BAD (113244178): bcl2-associated agonist of cell death [K02158]
- BCL2 (113253490): apoptosis regulator Bcl-2 isoform X3 [K02161]
- CDK2 (113256451): cyclin-dependent kinase 2 isoform X1 [K02206; EC 2.7.11.22]
- NFKB1 (113263101): nuclear factor NF-kappa-B p105 subunit isoform X3 [K02580]
- TCF7 (113261735): transcription factor 7 isoform X2 [K02620]
- PIK3R3 (113254730): phosphatidylinositol 3-kinase regulatory subunit gamma isoform X2 [K02649]
- PIK3R1 (113255266): phosphatidylinositol 3-kinase regulatory subunit alpha isoform X1 [K02649]
- PIK3R2 (113256705): phosphatidylinositol 3-kinase regulatory subunit beta [K02649]
- 113257418: GTPase HRas-like [K02833]
- HRAS (125282300): GTPase HRas isoform X1 [K02833]
- GSK3B (113251972): glycogen synthase kinase-3 beta isoform X1 [K03083; EC 2.7.11.26]
- SOS1 (113241630): LOW QUALITY PROTEIN: son of sevenless homolog 1 [K03099]
- SOS2 (113266205): son of sevenless homolog 2 isoform X1 [K03099]
- HSP90AB1 (113261246): heat shock protein HSP 90-beta [K04079]
- HSP90AA1 (113267248): heat shock protein HSP 90-alpha [K04079]
- EGF (113255562): pro-epidermal growth factor isoform X1 [K04357]
- 113248512: platelet-derived growth factor subunit A isoform X1 [K04359]
- PDGFA (113248525): platelet-derived growth factor subunit A isoform X1 [K04359]
- EGFR (113257444): epidermal growth factor receptor isoform X1 [K04361; EC 2.7.10.1]
- FGFR1 (113262086): fibroblast growth factor receptor 1 isoform X1 [K04362; EC 2.7.10.1]
- PDGFRA (113262493): platelet-derived growth factor receptor alpha isoform X1 [K04363; EC 2.7.10.1]
- GRB2 (113244637): growth factor receptor-bound protein 2 [K04364]
- BRAF (113265167): serine/threonine-protein kinase B-raf isoform X1 [K04365; EC 2.7.11.1]
- RAF1 (113257190): RAF proto-oncogene serine/threonine-protein kinase isoform X2 [K04366; EC 2.7.11.1]
- MAP2K1 (113240885): dual specificity mitogen-activated protein kinase kinase 1 isoform X1 [K04368; EC 2.7.12.2]
- MAP2K2 (113242822): dual specificity mitogen-activated protein kinase kinase 2 [K04369; EC 2.7.12.2]
- MAPK1 (113247020): mitogen-activated protein kinase 1 [K04371; EC 2.7.11.24]
- MAPK3 (113267646): LOW QUALITY PROTEIN: mitogen-activated protein kinase 3 [K04371; EC 2.7.11.24]
- ATF4 (113241758): cyclic AMP-dependent transcription factor ATF-4 [K04374]
- IL1R2 (113247309): interleukin-1 receptor type 2 isoform X1 [K04387]
- CASP9 (113270476): caspase-9 [K04399; EC 3.4.22.62]
- TP53 (113271152): cellular tumor antigen p53 isoform X1 [K04451]
- AKT2 (113243572): RAC-beta serine/threonine-protein kinase isoform X2 [K04456; EC 2.7.11.1]
- AKT3 (113262966): RAC-gamma serine/threonine-protein kinase isoform X1 [K04456; EC 2.7.11.1]
- AKT1 (113267192): RAC-alpha serine/threonine-protein kinase isoform X1 [K04456; EC 2.7.11.1]
- CHUK (113251823): inhibitor of nuclear factor kappa-B kinase subunit alpha isoform X1 [K04467; EC 2.7.11.10]
- TCF7L1 (113243231): transcription factor 7-like 1 [K04490]
- TCF7L2 (113251942): transcription factor 7-like 2 isoform X1 [K04491]
- LEF1 (113255544): lymphoid enhancer-binding factor 1 isoform X2 [K04492]
- EP300 (113241737): histone acetyltransferase p300 [K04498; EC 2.3.1.48]
- CREBBP (113270858): CREB-binding protein isoform X3 [K04498; EC 2.3.1.48]
- CCND1 (113243982): G1/S-specific cyclin-D1 [K04503]
- INS (113243960): insulin [K04526]
- GRM1 (113259527): metabotropic glutamate receptor 1 isoform X1 [K04603]
- GRM5 (113269419): metabotropic glutamate receptor 5 isoform X1 [K04604]
- NFKBIA (113266131): NF-kappa-B inhibitor alpha [K04734]
- RELA (113244102): LOW QUALITY PROTEIN: transcription factor p65 [K04735]
- ERBB2 (113265512): receptor tyrosine-protein kinase erbB-2 isoform X1 [K05083; EC 2.7.10.1]
- INSRR (113245210): insulin receptor-related protein [K05086; EC 2.7.10.1]
- IGF1R (113263646): insulin-like growth factor 1 receptor [K05087; EC 2.7.10.1]
- PDGFRB (113263944): platelet-derived growth factor receptor beta isoform X1 [K05089; EC 2.7.10.1]
- FGFR2 (113252011): fibroblast growth factor receptor 2 isoform X1 [K05093; EC 2.7.10.1]
- PDGFC (113255787): platelet-derived growth factor C isoform X1 [K05450]
- PDGFD (113260127): platelet-derived growth factor D isoform X1 [K05450]
- IGF1 (113256079): insulin-like growth factor I isoform X1 [K05459]
- CREB1 (113250525): cyclic AMP-responsive element-binding protein 1 isoform X1 [K05870]
- PDPK1 (113245405): 3-phosphoinositide-dependent protein kinase 1 isoform X2 [K06276; EC 2.7.11.1]
- RB1 (113251325): retinoblastoma-associated protein [K06618]
- E2F3 (113264513): transcription factor E2F3 isoform X2 [K06620]
- CDKN1B (113257870): cyclin-dependent kinase inhibitor 1B [K06624]
- CDKN1A (113243864): cyclin-dependent kinase inhibitor 1 [K06625]
- CCNE1 (113244704): G1/S-specific cyclin-E1 [K06626]
- CCNE2 (113252919): G1/S-specific cyclin-E2 [K06626]
- MDM2 (113256295): E3 ubiquitin-protein ligase Mdm2 isoform X1 [K06643; EC 2.3.2.27]
- FOXO1 (113251282): forkhead box protein O1 [K07201]
- MTOR (113270510): serine/threonine-protein kinase mTOR [K07203; EC 2.7.11.1]
- IKBKB (113245546): inhibitor of nuclear factor kappa-B kinase subunit beta isoform X2 [K07209; EC 2.7.11.10]
- IKBKG (113247832): NF-kappa-B essential modulator isoform X1 [K07210]
- KRAS (113257792): GTPase KRas isoform X1 [K07827]
- NRAS (113244394): GTPase NRas isoform X2 [K07828]
- AR (113245650): androgen receptor [K08557]
- TGFA (113268295): protransforming growth factor alpha isoform X1 [K08774]
- ARAF (113265980): serine/threonine-protein kinase A-Raf [K08845; EC 2.7.11.1]
- CREB5 (113262153): cyclic AMP-responsive element-binding protein 5 isoform X2 [K09047]
- CREB3L3 (113242823): cyclic AMP-responsive element-binding protein 3-like protein 3 isoform X2 [K09048]
- CREB3L4 (113245324): cyclic AMP-responsive element-binding protein 3-like protein 4 isoform X1 [K09048]
- CREB3 (113260470): cyclic AMP-responsive element-binding protein 3 [K09048]
- CREB3L2 (113264732): cyclic AMP-responsive element-binding protein 3-like protein 2 isoform X1 [K09048]
- CREB3L1 (113264990): cyclic AMP-responsive element-binding protein 3-like protein 1 [K09048]
- ZEB1 (113244240): zinc finger E-box-binding homeobox 1 isoform X1 [K09299]
- NKX3-1 (113270069): homeobox protein Nkx-3.1 [K09348]
- E2F2 (113268523): transcription factor E2F2 [K09389]
- ERG (113258146): transcriptional regulator ERG isoform X1 [K09435]
- HSP90B1 (113256067): endoplasmin [K09487]
- TMPRSS2 (113256199): transmembrane protease serine 2 [K09633; EC 3.4.21.122]
- SRD5A2 (113240945): 3-oxo-5-alpha-steroid 4-dehydrogenase 2 [K12344; EC 1.3.1.22]
- FOLR1 (113269262): folate receptor alpha isoform X1 [K13649]
- FOLR2 (113269263): folate receptor beta [K13649]
- 113269269: LOW QUALITY PROTEIN: folate receptor beta-like [K13649]
- 113269424: glutamate carboxypeptidase 2 [K14592; EC 3.4.17.21]
- 125281621: glutamate carboxypeptidase 2 [K14592; EC 3.4.17.21]
- SLC19A1 (113242695): reduced folate transporter isoform X1 [K14609]
- SLC46A1 (113269031): proton-coupled folate transporter [K14613]
- ETV5 (113253991): ETS translocation variant 5 [K15593]
- SPINT1 (113242021): kunitz-type protease inhibitor 1 [K15619]
- PDGFB (113241764): platelet-derived growth factor subunit B isoform X1 [K17386]
- E2F1 (113258272): transcription factor E2F1 isoform X2 [K17454]
- 113244018: glutathione S-transferase P isoform X1 [K23790; EC 2.5.1.18]
- GSTP1 (113244019): glutathione S-transferase P [K23790; EC 2.5.1.18]

Name of this pathway: Prostate cancer - Ursus arctos (brown bear)
KEGG pathway uah05215
Class: Human Diseases > Cancer: specific types

Prostate cancer constitutes a major health problem in Western countries. It is the most frequently diagnosed cancer among men and the second leading cause of male cancer deaths. The identification of key molecular alterations in prostate-cancer cells implicates carcinogen defenses (GSTP1), growth-factor-signaling pathways (NKX3.1, PTEN, and p27), and androgens (AR) as critical determinants of the phenotype of prostate-cancer cells. Glutathione S-transferases (GSTP1) are detoxifying enzymes. Cells of prostatic intraepithelial neoplasia, devoid of GSTP1, undergo genomic damage mediated by carcinogens. NKX3.1, PTEN, and p27 regulate the growth and survival of prostate cells in the normal prostate. Inadequate levels of PTEN and NKX3.1 lead to a reduction in p27 levels and to increased proliferation and decreased apoptosis. Androgen receptor (AR) is a transcription factor that is normally activated by its androgen ligand. During androgen withdrawal therapy, the AR signal transduction pathway also could be activated by amplification of the AR gene, by AR gene mutations, or by altered activity of AR coactivators. Through these mechanisms, tumor cells lead to the emergence of androgen-independent prostate cancer.
